# Lipid metabolism > galactolipid and sulfolipid biosynthesis > UDP-sulfoquinovose:DAG sulfoquinovosyltransferase

Organism: Cucumis sativus L.
Source: MapMan bin assignment (PLAZA 5.0)

Genes assigned to this bin (1):
- CsaV3_3G034100

Identifier: 5.3.7
Parent bin: Lipid metabolism > galactolipid and sulfolipid biosynthesis
